Lipoprotein biosynthesis (diacylglyceryl transfer) in Alginatibacterium sediminis

Class: Protein modification. Proteins placed by automatic annotation (unreviewed entries).

Member: phosphatidylglycerol--prolipoprotein diacylglyceryl transferase (EC 2.5.1.145). Genes: lgt (DBZ36_02940, A0A420EJR8)
  L-cysteinyl-[prolipoprotein] + a 1,2-diacyl-sn-glycero-3-phospho-(1'-sn-glycerol) = an S-1,2-diacyl-sn-glyceryl-L-cysteinyl-[prolipoprotein] + sn-glycerol 1-phosphate + H(+) [RHEA:56712]
